Membrane Lipid Metabolism in Cellulophaga algicola DSM 14237
Subsystem of EMBL GEMs Cellulophaga algicola DSM 14237, a genome-scale metabolic model of Cellulophaga algicola DSM 14237. It holds 44 reactions and 24 genes.
The model file names no subsystems; reactions are grouped by the subsystem or pathway that their identifiers have in BiGG, VMH, KEGG or MetaCyc, so a group may be only a fragment of its pathway.

1. Acetyl-CoA C-acyltransferase (decanoyl-CoA) (r) (ACACT5r), EC 2.3.1.9
   3-Oxododecanoyl-CoA + CoA => Acetyl-CoA + Decanoyl-CoA (n-C10:0CoA)  (cytosol)
   Genes: WP_013548961.1

2. Acetyl-CoA C-acetyltransferase (ACACT1r), EC 2.3.1.9
   2 Acetyl-CoA <=> Acetoacetyl-CoA + CoA  (cytosol)
   Genes: WP_013548961.1 or WP_013551674.1

3. 3-hydroxyacyl-CoA dehydrogenase (acetoacetyl-CoA) (HACD1), EC 1.1.1.35
   Acetoacetyl-CoA + H+ + NADH <=> (S)-3-Hydroxybutanoyl-CoA + NAD+  (cytosol)
   Genes: WP_013552937.1

4. 3-hydroxyacyl-CoA dehydratase (3-hydroxybutanoyl-CoA) (ECOAH1), EC 4.2.1.55
   (S)-3-Hydroxybutanoyl-CoA <=> Crotonoyl-CoA + H2O  (cytosol)
   Genes: WP_013550497.1

5. Acyl-CoA dehydrogenase (butanoyl-CoA) (ACOAD1f), EC 1.3.99.3
   Butanoyl-CoA + FAD <=> Crotonoyl-CoA + FADH2  (cytosol)
   Genes: WP_013549592.1 or WP_013551132.1

6. Acetyl-CoA C-acyltransferase (butanoyl-CoA) (r) (ACACT2r), EC 2.3.1.9
   Acetyl-CoA + Butanoyl-CoA <=> 3-Oxohexanoyl-CoA + CoA  (cytosol)
   Genes: WP_013548961.1

7. 3-hydroxyacyl-CoA dehydrogenase (3-oxohexanoyl-CoA) (HACD2), EC 1.1.1.35
   3-Oxohexanoyl-CoA + H+ + NADH <=> (S)-3-Hydroxyhexanoyl-CoA + NAD+  (cytosol)
   Genes: WP_013552937.1 or WP_041557352.1

8. 3-hydroxyacyl-CoA dehydratase (3-hydroxyhexanoyl-CoA) (ECOAH2), EC 4.2.1.74
   (S)-3-Hydroxyhexanoyl-CoA <=> H2O + Trans-Hex-2-enoyl-CoA  (cytosol)
   Genes: WP_013550497.1

9. Acyl-CoA dehydrogenase (hexanoyl-CoA) (ACOAD2f), EC 1.3.99.3
   FAD + Hexanoyl-CoA (n-C6:0CoA) <=> FADH2 + Trans-Hex-2-enoyl-CoA  (cytosol)
   Genes: WP_013549592.1 or WP_013551132.1

10. Acetyl-CoA C-acyltransferase (hexanoyl-CoA) (r) (ACACT3r), EC 2.3.1.9
   Acetyl-CoA + Hexanoyl-CoA (n-C6:0CoA) <=> 3-Oxooctanoyl-CoA + CoA  (cytosol)
   Genes: WP_013548961.1

11. 3-hydroxyacyl-CoA dehydrogenase (3-oxooctanoyl-CoA) (HACD3), EC 1.1.1.35
   3-Oxooctanoyl-CoA + H+ + NADH <=> (S)-3-Hydroxyoctanoyl-CoA + NAD+  (cytosol)
   Genes: WP_013552937.1 or WP_041557352.1

12. 3-hydroxyacyl-CoA dehydratase (3-hydroxyoctanoyl-CoA) (ECOAH3), EC 4.2.1.74
   (S)-3-Hydroxyoctanoyl-CoA <=> H2O + Trans-Oct-2-enoyl-CoA  (cytosol)
   Genes: WP_013550497.1

13. Acyl-CoA dehydrogenase (octanoyl-CoA) (ACOAD3f), EC 1.3.99.3
   FAD + Octanoyl-CoA (n-C8:0CoA) <=> FADH2 + Trans-Oct-2-enoyl-CoA  (cytosol)
   Genes: WP_013549592.1

14. Acetyl-CoA C-acyltransferase (octanoyl-CoA) (r) (ACACT4r), EC 2.3.1.9
   Acetyl-CoA + Octanoyl-CoA (n-C8:0CoA) <=> 3-Oxodecanoyl-CoA + CoA  (cytosol)
   Genes: WP_013548961.1

15. 3-hydroxyacyl-CoA dehydrogenase (3-oxodecanoyl-CoA) (HACD4), EC 1.1.1.35
   3-Oxodecanoyl-CoA + H+ + NADH <=> (S)-3-Hydroxydecanoyl-CoA + NAD+  (cytosol)
   Genes: WP_013552937.1 or WP_041557352.1

16. 3-hydroxyacyl-CoA dehydratase (3-hydroxydecanoyl-CoA) (ECOAH4), EC 4.2.1.74
   (S)-3-Hydroxydecanoyl-CoA <=> Trans-Dec-2-enoyl-CoA + H2O  (cytosol)
   Genes: WP_013550497.1

17. Acyl-CoA dehydrogenase (decanoyl-CoA) (ACOAD4f), EC 1.3.99.3
   Decanoyl-CoA (n-C10:0CoA) + FAD <=> Trans-Dec-2-enoyl-CoA + FADH2  (cytosol)
   Genes: WP_013549592.1

18. Acetyl-CoA C-acyltransferase (dodecanoyl-CoA) (r) (ACACT6r), EC 2.3.1.9
   Acetyl-CoA + Dodecanoyl-CoA (n-C12:0CoA) <=> 3-Oxotetradecanoyl-CoA + CoA  (cytosol)
   Genes: WP_013548961.1

19. 3-hydroxyacyl-CoA dehydrogenase (3-oxotetradecanoyl-CoA) (HACD6), EC 1.1.1.35
   3-Oxotetradecanoyl-CoA + H+ + NADH <=> (S)-3-Hydroxytetradecanoyl-CoA + NAD+  (cytosol)
   Genes: WP_013552937.1 or WP_041557352.1

20. 3-hydroxyacyl-CoA dehydratase (3-hydroxytetradecanoyl-CoA) (ECOAH6), EC 4.2.1.74
   (S)-3-Hydroxytetradecanoyl-CoA <=> H2O + Trans-Tetradec-2-enoyl-CoA  (cytosol)
   Genes: WP_013550497.1

21. Acyl-CoA dehydrogenase (tetradecanoyl-CoA) (ACOAD6f), EC 1.3.99.3
   FAD + Tetradecanoyl-CoA (n-C14:0CoA) <=> FADH2 + Trans-Tetradec-2-enoyl-CoA  (cytosol)
   Genes: WP_013549592.1

22. 3-cis-2-trans-enoyl-CoA isomerase (CTECOAI6), EC 5.3.3.8
   Tetradecenoyl-CoA (n-C14:1CoA) <=> Trans-Tetradec-2-enoyl-CoA  (cytosol)
   Genes: WP_013550497.1

23. Acetyl-CoA C-acyltransferase (tetradecanoyl-CoA) (r) (ACACT7r), EC 2.3.1.9
   Acetyl-CoA + Tetradecanoyl-CoA (n-C14:0CoA) <=> 3-Oxohexadecanoyl-CoA + CoA  (cytosol)
   Genes: WP_013548961.1

24. 3-hydroxyacyl-CoA dehydrogenase (3-oxohexadecanoyl-CoA) (HACD7), EC 1.1.1.35
   3-Oxohexadecanoyl-CoA + H+ + NADH <=> (S)-3-Hydroxyhexadecanoyl-CoA + NAD+  (cytosol)
   Genes: WP_013552937.1 or WP_041557352.1

25. 3-hydroxyacyl-CoA dehydratase (3-hydroxyhexadecanoyl-CoA) (ECOAH7), EC 4.2.1.74
   (S)-3-Hydroxyhexadecanoyl-CoA <=> H2O + Trans-Hexadec-2-enoyl-CoA  (cytosol)
   Genes: WP_013550497.1

26. Acyl-CoA dehydrogenase (hexadecanoyl-CoA) (ACOAD7f), EC 1.3.99.3
   FAD + Palmitoyl-CoA (n-C16:0CoA) <=> FADH2 + Trans-Hexadec-2-enoyl-CoA  (cytosol)
   Genes: WP_013549592.1

27. 3-cis-2-trans-enoyl-CoA isomerase (CTECOAI7), EC 5.3.3.8
   Hexadecenoyl-CoA (n-C16:1CoA) <=> Trans-Hexadec-2-enoyl-CoA  (cytosol)
   Genes: WP_013550497.1

28. Acetyl-CoA acyltransferase (hexadecanoyl-CoA), (r) (ACACT8r)
   3-Oxooctadecanoyl-CoA + CoA <=> Acetyl-CoA + Palmitoyl-CoA (n-C16:0CoA)  (cytosol)

29. Acetyl-CoA carboxylase (ACCOAC), EC 6.4.1.2
   Acetyl-CoA + ATP + Bicarbonate => ADP + H+ + Malonyl-CoA + Phosphate  (cytosol)
   Genes: WP_013550135.1 and WP_013550136.1 and WP_013551011.1 and WP_013551303.1

30. Malonyl-CoA-ACP transacylase (MCOATA), EC 2.3.1.86
   Acyl carrier protein + Malonyl-CoA <=> CoA + Malonyl-[acyl-carrier protein]  (cytosol)
   Genes: WP_013550877.1 or (WP_008269813.1 and WP_013550877.1)

31. Beta-ketoacyl-ACP synthase (KAS14), EC 2.3.1.86
   Acetyl-ACP + H+ + Malonyl-[acyl-carrier protein] => Acyl carrier protein + Acetoacetyl-ACP + CO2  (cytosol)
   Genes: WP_013549912.1 or WP_013550078.1 or WP_013550137.1 or WP_013552541.1 or (WP_013549552.1 and WP_013550078.1)

32. Acetyl-CoA ACP transacylase (ACOATA), EC 2.3.1.86
   Acyl carrier protein + Acetyl-CoA <=> Acetyl-ACP + CoA  (cytosol)
   Genes: WP_013549552.1 or WP_013549912.1 or WP_013550078.1 or WP_013550137.1 or WP_013551178.1 or WP_013552541.1 or (WP_008269813.1 and WP_013551178.1)

33. Beta-ketoacyl-ACP synthase (2) (KAS15), EC 2.3.1.180
   Acetyl-CoA + H+ + Malonyl-[acyl-carrier protein] => Acetoacetyl-ACP + CO2 + CoA  (cytosol)
   Genes: WP_013550078.1 or WP_013550137.1 or WP_013551178.1 or (WP_013549552.1 and WP_013550078.1)

34. 3-hydroxy-myristoyl-ACP synthesis (KAS16)
   Dodecanoyl-ACP (n-C12:0ACP) + 2 H+ + Malonyl-[acyl-carrier protein] + NADPH => (R)-3-Hydroxytetradecanoyl-[acyl-carrier protein] + Acyl carrier protein + CO2 + NADP+  (cytosol)
   Genes: (WP_013549104.1 and WP_013550078.1) or (WP_013549104.1 and WP_013552541.1) or (WP_013549552.1 and WP_013550078.1 and WP_013551574.1) or (WP_013549552.1 and WP_013550078.1 and WP_013552852.1) or (WP_013549552.1 and WP_013550078.1 and WP_013552902.1)

35. Malonyl-ACP decarboxylase (MACPD), EC 4.1.1.87
   H+ + Malonyl-[acyl-carrier protein] => Acetyl-ACP + CO2  (cytosol)
   Genes: WP_013550078.1 or WP_013550137.1 or WP_013552541.1

36. Acyl-CoA dehydrogenase (dodecanoyl-CoA) (ACOAD5f), EC 1.3.99.3
   Dodecanoyl-CoA (n-C12:0CoA) + FAD => Trans-Dodec-2-enoyl-CoA + FADH2  (cytosol)
   Genes: WP_013549592.1

37. 3-hydroxyacyl-CoA dehydratase (3-hydroxydodecanoyl-CoA) (ECOAH5), EC 4.2.1.74
   (S)-3-Hydroxydodecanoyl-CoA <=> Trans-Dodec-2-enoyl-CoA + H2O  (cytosol)
   Genes: WP_013550497.1

38. Acyl-CoA dehydrogenase (octadecanoyl-CoA) (ACOAD8f)
   FAD + Stearoyl-CoA (n-C18:0CoA) <=> FADH2 + Trans-Octadec-2-enoyl-CoA  (cytosol)
   Genes: WP_013549592.1

39. 3-cis-2-trans-enoyl-CoA isomerase (CTECOAI8), EC 5.3.3.8
   Octadecenoyl-CoA (n-C18:1CoA) <=> Trans-Octadec-2-enoyl-CoA  (cytosol)
   Genes: WP_013550497.1

40. 3-hydroxyacyl-CoA dehydratase (3-hydroxyoctadecanoyl-CoA) (ECOAH8), EC 4.2.1.134
   (S)-3-Hydroxyoctadecanoyl-CoA <=> H2O + Trans-Octadec-2-enoyl-CoA  (cytosol)
   Genes: WP_013550497.1

41. 3-hydroxyacyl-CoA dehydrogenase (3-oxododecanoyl-CoA) (HACD5), EC 1.1.1.35
   3-Oxododecanoyl-CoA + H+ + NADH <=> (S)-3-Hydroxydodecanoyl-CoA + NAD+  (cytosol)
   Genes: WP_013552937.1 or WP_041557352.1

42. 3-hydroxyacyl-CoA dehydrogenase (3-oxooctadecanoyl-CoA), peroxisomal (HACD8), EC 1.1.1.35
   3-Oxooctadecanoyl-CoA + H+ + NADH <=> (S)-3-Hydroxyoctadecanoyl-CoA + NAD+  (cytosol)
   Genes: WP_013552937.1

43. CDP-Diacylglycerol pyrophostatase (Ecoli) (CDAPPA_EC)
   H2O + 0.02 CDPdiacylglycerol (E coli) => CMP + 2 H+ + 0.02 Phosphatidate (E.coli)  (cytosol)

44. CDP-Diacylglycerol synthetase (Ecoli) (DASYN_EC)
   CTP + H+ + 0.02 Phosphatidate (E.coli) <=> Diphosphate + 0.02 CDPdiacylglycerol (E coli)  (cytosol)
   Genes: WP_013551088.1

Genes: WP_013548961.1, WP_013551674.1, WP_013550135.1, WP_013550136.1, WP_013551011.1, WP_013551303.1, WP_013549592.1, WP_013551132.1, WP_013549552.1, WP_013549912.1, WP_013550078.1, WP_013550137.1, WP_013551178.1, WP_013552541.1, WP_008269813.1, WP_013550497.1, WP_013551088.1, WP_013552937.1, WP_041557352.1, WP_013549104.1, WP_013551574.1, WP_013552852.1, WP_013552902.1, WP_013550877.1